Benzoate degradation - Octadecabacter arcticus
KEGG pathway oar00362
Organism: Octadecabacter arcticus (Prokaryotes > Bacteria > Alphaproteobacteria > Octadecabacter)
Genes are placed on KEGG's reference pathway by orthology. The organism may not use every step.
Class: Metabolism > Xenobiotics biodegradation and metabolism

## Reactions
  2-Oxo-2,3-dihydrofuran-5-acetate => 3-Oxoadipate. 2-Oxo-2,3-dihydrofuran-5-acetate + H2O <=> 3-Oxoadipate (R02991, EC 3.1.1.24). Catalysed by 3-oxoadipate enol-lactonase: OA238_c30710.
  Cyclohexane-1-carboxylate => trans-4-Hydroxycyclohexanecarboxylate. Cyclohexane-1-carboxylate + 2 Reduced ferredoxin + Oxygen + 2 H+ <=> trans-4-Hydroxycyclohexanecarboxylate + 2 Oxidized ferredoxin + H2O (R13327, EC 1.14.15.40). Catalysed by 3-phenylpropionate/trans-cinnamate dioxygenase ferredoxin reductase component: OA238_c01430, OA238_c44960.
  Catechol => 2-Hydroxymuconate semialdehyde. Catechol + Oxygen <=> 2-Hydroxymuconate semialdehyde (R00816, EC 1.13.11.2). Catalysed by catechol 2,3-dioxygenase: OA238_c04590.
  4-Hydroxy-2-oxopentanoate => Acetaldehyde + Pyruvate. Acetaldehyde + Pyruvate <=> 4-Hydroxy-2-oxopentanoate (R00750, EC 4.1.3.39). Catalysed by 4-hydroxy 2-oxovalerate aldolase: OA238_c24310.
  Acetaldehyde <=> Acetyl-CoA. Acetaldehyde + CoA + NAD+ <=> Acetyl-CoA + NADH + H+ (R00228, EC 1.2.1.10). Catalysed by acetaldehyde dehydrogenase: OA238_c24320.
  2-Carboxy-2,5-dihydro-5-oxofuran-2-acetate <=> 2-Oxo-2,3-dihydrofuran-5-acetate. 2-Carboxy-2,5-dihydro-5-oxofuran-2-acetate <=> 2-Oxo-2,3-dihydrofuran-5-acetate + CO2 (R03470, EC 4.1.1.44). Catalysed by 4-carboxymuconolactone decarboxylase: OA238_c08820, OA238_c15340, OA238_c28580.
  3-Hydroxypimeloyl-CoA => 3-Oxopimeloyl-CoA. 3-Hydroxypimeloyl-CoA + NAD+ <=> 3-Oxopimeloyl-CoA + NADH + H+ (R05305, EC 1.1.1.35). Catalysed by 3-hydroxyacyl-CoA dehydrogenase / enoyl-CoA hydratase / 3-hydroxybutyryl-CoA epimerase: fadJ (OA238_c33070).
  Glutaryl-CoA => Crotonoyl-CoA. Glutaryl-CoA + Electron-transferring flavoprotein <=> Crotonoyl-CoA + Reduced electron-transferring flavoprotein + CO2 (R02488, EC 1.3.8.6). Catalysed by glutaryl-CoA dehydrogenase: OA238_c25970, OA238_c28100.
  Crotonoyl-CoA => (S)-3-Hydroxybutanoyl-CoA. (S)-3-Hydroxybutanoyl-CoA <=> Crotonoyl-CoA + H2O (R03026, EC 4.2.1.17). Catalysed by 3-hydroxyacyl-CoA dehydrogenase / enoyl-CoA hydratase / 3-hydroxybutyryl-CoA epimerase: fadJ.
  (S)-3-Hydroxybutanoyl-CoA => Acetoacetyl-CoA. (S)-3-Hydroxybutanoyl-CoA + NADP+ <=> Acetoacetyl-CoA + NADPH + H+ (R01976, EC 1.1.1.157). Catalysed by 3-hydroxybutyryl-CoA dehydrogenase: hbd (OA238_c02350).
  Acetoacetyl-CoA => Acetyl-CoA. 2 Acetyl-CoA <=> CoA + Acetoacetyl-CoA (R00238, EC 2.3.1.9). Catalysed by acetyl-CoA C-acetyltransferase: OA238_160p1440, phaA1 (OA238_c00230), fadA (OA238_c33060), phaA2 (OA238_c37860), thlA (OA238_c40960), OA238_c42670.
  2,3-Dihydroxybenzoate => Catechol. 2,3-Dihydroxybenzoate <=> Catechol + CO2 (R00821, EC 4.1.1.46). Catalysed by 2,3-dihydroxybenzoate decarboxylase: OA238_c08190.
  3-Sulfocatechol => 2-Hydroxymuconate. 3-Sulfocatechol + Oxygen + H2O <=> 2-Hydroxymuconate + Sulfite (R07795, EC 1.13.11.2). Catalysed by catechol 2,3-dioxygenase: OA238_c04590.
